Pentose phosphate pathway in Pontimicrobium aquaticum

Class: Carbohydrate degradation. Proteins placed by automatic annotation (unreviewed entries).

Sub-pathway: D-glyceraldehyde 3-phosphate and beta-D-fructose 6-phosphate from D-ribose 5-phosphate and D-xylulose 5-phosphate (non-oxidative stage)
Step 2 of 3: transaldolase (EC 2.2.1.2). Genes: fsa (E5167_09250, A0A4U0EVR5)
  D-sedoheptulose 7-phosphate + D-glyceraldehyde 3-phosphate = D-erythrose 4-phosphate + beta-D-fructose 6-phosphate [RHEA:17053]
